Organism: Aminipila terrae. Proteins placed by automatic annotation (unreviewed entries).

Member: choline trimethylamine-lyase (EC 4.3.99.4). Genes: cutC (Ami3637_03445, A0A6P1MCI9)
  choline = trimethylamine + acetaldehyde [RHEA:35095]
Member. Genes: cutD (Ami3637_03440, A0A6P1MAB5)
  glycyl-[protein] + reduced [flavodoxin] + S-adenosyl-L-methionine = glycin-2-yl radical-[protein] + semiquinone [flavodoxin] + 5'-deoxyadenosine + L-methionine + H(+) [RHEA:61976]

Pathway: choline degradation (amine and polyamine metabolism) in Aminipila terrae.
